Galactose metabolism in Pedobacter heparinus DSM 2366

Class: Carbohydrate metabolism. Proteins placed by automatic annotation (unreviewed entries).

Member: galactokinase (EC 2.7.1.6). Genes: galK (Phep_2134, C6XXS0)
  alpha-D-galactose + ATP = alpha-D-galactose 1-phosphate + ADP + H(+) [RHEA:13553]
Member: UDP-glucose 4-epimerase (EC 5.1.3.2). Genes: Phep_3613 (C6XU11)
  UDP-alpha-D-glucose = UDP-alpha-D-galactose [RHEA:22168]
